Pathway: O-Antigen nucleotide sugar biosynthesis - Limosilactobacillus mucosae
KEGG pathway lmu00541
Organism: Limosilactobacillus mucosae (Prokaryotes > Bacteria > Bacilli > Limosilactobacillus)
Projected from a reference pathway through KEGG orthologs, so not all of it need apply to this organism.
Class: Metabolism > Glycan biosynthesis and metabolism

## dTDP-L-Rha biosynthesis, Glc-1P => dTDP-L-Rha (module M00793, complete in this genome)
1. D-Glucose 1-phosphate => dTDP-glucose. dTTP + D-Glucose 1-phosphate <=> Diphosphate + dTDP-glucose (R02328, EC 2.7.7.24). Catalysed by glucose-1-phosphate thymidylyltransferase: LBLM1_02080.
2. dTDP-glucose => dTDP-4-oxo-6-deoxy-D-glucose. dTDP-glucose <=> dTDP-4-oxo-6-deoxy-D-glucose + H2O (R06513, EC 4.2.1.46). Catalysed by dTDP-glucose 4,6-dehydratase: LBLM1_02090.
3. dTDP-4-oxo-6-deoxy-D-glucose <=> dTDP-4-dehydro-beta-L-rhamnose (R06514, EC 5.1.3.13). Catalysed by dTDP-4-dehydrorhamnose 3,5-epimerase: LBLM1_02085.
4. dTDP-4-dehydro-beta-L-rhamnose => dTDP-L-rhamnose. dTDP-L-rhamnose + NADP+ <=> dTDP-4-dehydro-beta-L-rhamnose + NADPH + H+ (R02777, EC 1.1.1.133). Catalysed by dTDP-4-dehydrorhamnose reductase: LBLM1_02095.

## Further reactions
UDP-N-acetyl-alpha-D-glucosamine <=> UDP-N-acetyl-D-mannosamine (R00420, EC 5.1.3.14). Catalysed by UDP-N-acetylglucosamine 2-epimerase (non-hydrolysing): LBLM1_06305, LBLM1_07405.
D-Glucose 1-phosphate <=> UDP-glucose. UTP + D-Glucose 1-phosphate <=> Diphosphate + UDP-glucose (R00289, EC 2.7.7.9). Catalysed by UTP--glucose-1-phosphate uridylyltransferase: LBLM1_09220.
N-Acetyl-alpha-D-glucosamine 1-phosphate => UDP-N-acetyl-alpha-D-glucosamine. UTP + N-Acetyl-alpha-D-glucosamine 1-phosphate <=> Diphosphate + UDP-N-acetyl-alpha-D-glucosamine (R00416, EC 2.7.7.23). Catalysed by bifunctional UDP-N-acetylglucosamine pyrophosphorylase / glucosamine-1-phosphate N-acetyltransferase: LBLM1_10005.

## Modules complete in this genome
dTDP-L-Rha biosynthesis, Glc-1P => dTDP-L-Rha (M00793)
